AGORA2 Bacillus megaterium NCT 2: ROS detoxification
Organism: Bacillus megaterium NCT 2
3 reactions and 14 genes.

1. Superoxide Dismutase, EC 1.15.1.1
   2 proton + 2 superoxide -> Hydrogen peroxide + O2  (cytosol)
   Genes: OEA_RS05295 or OEA_RS14050 or (OEA_RS03110 or OEA_RS17435)

2. hydrogen peroxide reductase (thioredoxin), EC 1.11.1.7
   Hydrogen peroxide + Reduced thioredoxin -> 2 Water + Oxidized thioredoxin  (cytosol)
   Genes: OEA_RS18170 or OEA_RS02865 or OEA_RS04235 or OEA_RS11715

3. Hydrogen-Peroxide:Hydrogen-Peroxide Oxidoreductase Ec:1.11.1.6
   2 Hydrogen peroxide -> 2 Water + O2  (cytosol)
   Genes: OEA_RS29915 or OEA_RS12340 or OEA_RS01645 or OEA_RS11530 or OEA_RS08140 or OEA_RS29560